# Pentose and glucuronate interconversions - Thiomicrorhabdus sediminis
KEGG pathway thig00040
Organism: Thiomicrorhabdus sediminis (Prokaryotes > Bacteria > other Gammaproteobacteria > Thiomicrorhabdus)
Genes are placed on KEGG's reference pathway by orthology. The organism may not use every step.
Class: Metabolism > Carbohydrate metabolism

[Reactions]
UDP-glucose <=> UDP-glucuronate. UDP-glucose + H2O + 2 NAD+ <=> UDP-glucuronate + 2 NADH + 2 H+ (R00286, EC 1.1.1.22). Catalysed by UDPglucose 6-dehydrogenase: FE785_02505.
D-Glucose 1-phosphate => UDP-glucose. UTP + D-Glucose 1-phosphate <=> Diphosphate + UDP-glucose (R00289, EC 2.7.7.9). Catalysed by UTP--glucose-1-phosphate uridylyltransferase: galU (FE785_02515).
D-Ribulose 5-phosphate <=> D-Xylulose 5-phosphate (R01529, EC 5.1.3.1). Catalysed by ribulose-phosphate 3-epimerase: FE785_01375.
D-Ribulose <=> D-Ribulose 5-phosphate. ATP + D-Ribulose <=> ADP + D-Ribulose 5-phosphate (R01526, EC 2.7.1.47). Catalysed by D-ribulokinase: FE785_05665.
